CTP biosynthesis via salvage pathway in Micromonas commoda

Class: Pyrimidine metabolism. Proteins placed by automatic annotation (unreviewed entries).

Sub-pathway: CTP from cytidine
Step 1 of 3: uridine/cytidine kinase (EC 2.7.1.48). Genes: MICPUN_82049 (C1E7B8)
  cytidine + ATP = CMP + ADP + H(+) [RHEA:24674]
  uridine + ATP = UMP + ADP + H(+) [RHEA:16825]
